Protein homeostasis > ubiquitin-proteasome system > ubiquitin-fold protein conjugation > MUB conjugation > conjugation E2 protein
Triticum turgidum, MapMan bin assignment (PLAZA 5.0)

Identifier: 19.2.2.5.2
Parent bin: Protein homeostasis > ubiquitin-proteasome system > ubiquitin-fold protein conjugation > MUB conjugation

Genes assigned to this bin (17):
TRITD1Av1G182640, TRITD1Bv1G170320, TRITD2Av1G282150, TRITD2Bv1G248750, TRITD3Av1G158730, TRITD3Av1G210450, TRITD3Av1G266330, TRITD3Bv1G138640, TRITD3Bv1G192280, TRITD4Av1G181350, TRITD4Av1G182680, TRITD5Av1G129720, TRITD5Bv1G108580, TRITD6Av1G017370, TRITD6Bv1G024670, TRITD7Av1G184510, TRITD7Bv1G136310
